Organism: Dictyoglomus turgidum DSM 6724. Proteins placed by automatic annotation (unreviewed entries).

Other members. Genes: lspA (Dtur_0950, B8E1A3)

Pathway: lipoprotein biosynthesis (signal peptide cleavage) (protein modification) in Dictyoglomus turgidum DSM 6724.
